Candidate Homo sapiens genes, from OCR of the figure and alias matching: C7, SRR, 140821

Caption: Proposed mechanism. a DFT calculations for reaction pathway at 195.15 K. b Calculated transition states related to TS-I and TS-II
Paper: Selenide-catalyzed enantioselective synthesis of trifluoromethylthiolated tetrahydronaphthalenes by merging desymmetrization and trifluoromethylthiolation. Jie Luo, et al. Nat Commun. 2018;9:527. PMC5802806, F5
Pathway figure: Proposed mechanism
